Organism: Desulfosarcina alkanivorans PL12, genome GCF_009688945.1 (Thermodesulfobacteriota); 19 of 27 orthologous groups of one pathway present.

- FimT, Type IV pilus assembly protein FimT or FimU (COG4970): DSCA_RS06765 (WP_167527640.1, 193 aa), DSCA_RS07055 (WP_269434651.1, 147 aa)
- GspC, Type II secretion system/type IV pili GspC/PulC/PilP protein, contains PDZ domain (COG3031): DSCA_RS06800 (WP_155315708.1, 289 aa)
- GspD, Type II/type III secretion systems/type IV pilus secretin GspD/PulD/PilQ/YscC/InvG/EscC/HrcC,GspD/ SctC family (COG1450): DSCA_RS06805 (WP_167527641.1, 786 aa), DSCA_RS09030 (WP_155316118.1, 727 aa), DSCA_RS11160 (WP_167527717.1, 286 aa), DSCA_RS23990 (WP_155318855.1, 100 aa)
- GspE, Type II secretion system/type IV pilus assembly ATPase GspE/PulE/PilB (COG2804): DSCA_RS04535 (WP_155315297.1, 569 aa), DSCA_RS05345 (WP_155315442.1, 769 aa), DSCA_RS06810 (WP_155315709.1, 574 aa), DSCA_RS30965 (WP_231716325.1, 603 aa)
- GspF, Type II secretion system/type IV pilus membrane platform protein GspF/PulF/PilC (COG1459): DSCA_RS01995 (WP_155314835.1, 401 aa), DSCA_RS04530 (WP_155315296.1, 406 aa), DSCA_RS06755 (WP_155315699.1, 408 aa)
- GspL, Type II secretion system/type IV pilus alignment protein GspL/PulL/PilM (COG4972): DSCA_RS04560 (WP_155315302.1, 621 aa), DSCA_RS06785 (WP_155315705.1, 480 aa), DSCA_RS21790 (WP_155318445.1, 352 aa)
- GspM, Type II secretion system/type IV pilus alignment protein GspM/PulM/PilN (COG3166): DSCA_RS21785 (WP_155318444.1, 192 aa)
- GspO, Type II secretion system/type IV prepilin peptidase GspO/PulO/PilD (COG1989): DSCA_RS02560 (WP_155314940.1, 258 aa)
- GspO, Type II secretion system/type IV prepilin peptidase GspO/PulO/PilD (COG2165): DSCA_RS04500 (WP_155315290.1, 1048 aa), DSCA_RS06760 (WP_155315700.1, 151 aa), DSCA_RS07050 (WP_167527649.1, 228 aa), DSCA_RS19920 (WP_155318092.1, 158 aa)
- ComE, Type II secretion system/DNA uptake membrane channel ComE/HofQ (COG4796): DSCA_RS04545 (WP_155315299.1, 518 aa), DSCA_RS21770 (WP_167527907.1, 744 aa)
- PulJ, Type II secretion system protein PulJ/XcpW (COG4795): DSCA_RS04505 (WP_155315291.1, 133 aa), DSCA_RS06775 (WP_155315703.1, 234 aa)
- PilO, Type II secretion system/type IV pilus alignment protein PilO (COG3167): DSCA_RS21780 (WP_155318443.1, 217 aa)
- FimV, Type IV pilus assembly protein FimV (COG3170): DSCA_RS16415 (WP_155317451.1, 725 aa)
- PilE, Type IV pilus minor pilin/pseudopilin PilE (COG4968): DSCA_RS04520 (WP_155315294.1, 134 aa), DSCA_RS21980 (WP_155318481.1, 177 aa)
- PilF, Type IV pilus assembly pilotin PilF, contains TPR repeats (COG3063): DSCA_RS03170 (WP_155315047.1, 397 aa), DSCA_RS03320 (WP_167527576.1, 814 aa), DSCA_RS04515 (WP_155315293.1, 720 aa), DSCA_RS05415 (WP_167527616.1, 533 aa), DSCA_RS05765 (WP_155315520.1, 760 aa), DSCA_RS07475 (WP_197904756.1, 786 aa), DSCA_RS11245 (WP_155316522.1, 812 aa), DSCA_RS11410 (WP_167527725.1, 799 aa), DSCA_RS23675 (WP_155318796.1, 649 aa), DSCA_RS27230 (WP_155319439.1, 577 aa), DSCA_RS28550 (WP_155319678.1, 255 aa), DSCA_RS30160 (WP_167528017.1, 451 aa)
- PilT, Type IV pilus retraction ATPase PilT/PilU (COG2805): DSCA_RS17070 (WP_167527828.1, 530 aa), DSCA_RS27545 (WP_155319497.1, 360 aa), DSCA_RS27550 (WP_155319498.1, 387 aa)
- PilV, Type IV pilus minor pilin/pseudopilin PilV (COG4967): DSCA_RS06770 (WP_155315702.1, 142 aa), DSCA_RS07045 (WP_155315753.1, 160 aa)
- PilX, Type IV pilus assembly protein PilX (COG4726): DSCA_RS07040 (WP_155315752.1, 202 aa)
- PilY1, Type IV pilus tip-associated adhesin PilY1 (COG3419): DSCA_RS07035 (WP_167527648.1, 1309 aa)
Not found in this genome: EpsS (COG6003), GspN (COG6001), GspS (COG6002), PilA (COG4969), PilJ (COG6004), PilW (COG4966), PilX2 (COG6006), PilY2 (COG6005)

Pathway or system: Type II secretion/Type IV pili.
